Heme O biosynthesis in Salinicoccus kekensis

Class: Porphyrin-containing compound metabolism. Proteins placed by automatic annotation (unreviewed entries).

Sub-pathway: heme O from protoheme
Step 1 of 1: heme o synthase (EC 2.5.1.141). Genes: ctaB (SAMN05878391_0147, A0A285U7M6), ctaB (SAMN05878391_2247, A0A285UQX6)
  heme b + (2E,6E)-farnesyl diphosphate + H2O = Fe(II)-heme o + diphosphate [RHEA:28070]
